One subsystem of EMBL GEMs Herbaspirillum chlorophenolicum CPW301, a genome-scale metabolic model of Herbaspirillum chlorophenolicum CPW301: 44 reactions and 26 genes.
The model file names no subsystems; reactions are grouped by the subsystem or pathway that their identifiers have in BiGG, VMH, KEGG or MetaCyc, so a group may be only a fragment of its pathway.

- D-Arabinose 5-phosphate + H2O + Phosphoenolpyruvate => 3-Deoxy-D-manno-octulosonate 8-phosphate + Phosphate in the cytosol. 3-deoxy -D-manno-octulosonic -acid 8-phosphate synthase (EC 2.5.1.55), encoded by WP_050469287.1.
- H2O + 3-Deoxy-D-manno-octulosonate 8-phosphate => 3-Deoxy-D-manno-2-octulosonate + Phosphate in the cytosol. 3-deoxy-manno-octulosonate-8-phosphatase (EC 3.1.3.45), encoded by WP_050466635.1.
- CTP + 3-Deoxy-D-manno-2-octulosonate => CMP-3-deoxy-D-manno-octulosonate + Diphosphate in the cytosol. 3-deoxy-manno-octulosonate cytidylyltransferase (EC 2.7.7.38), encoded by WP_050469559.1.
- CMP-3-deoxy-D-manno-octulosonate + 2,3,2'3'-Tetrakis(beta-hydroxymyristoyl)-D-glucosaminyl-1,6-beta-D-glucosamine 1,4'-bisphosphate => CMP + H+ + KDO-lipid IV(A) in the cytosol. 3-deoxy-D-manno-octulosonic acid transferase (EC 2.4.99.12), encoded by WP_050467337.1.
- CMP-3-deoxy-D-manno-octulosonate + KDO-lipid IV(A) => CMP + H+ + KDO(2)-lipid IV(A) in the cytosol. 3-deoxy-D-manno-octulosonic acid transferase (EC 2.4.99.13), encoded by WP_050467337.1.
- Dodecanoyl-ACP (n-C12:0ACP) + KDO(2)-lipid IV(A) => Acyl carrier protein + KDO(2)-lipid IV(A) with laurate in the cytosol. Endotoxin Synthesis (lauroyl transferase) (EC 2.3.1.241), encoded by WP_050467796.1.
- (R)-3-Hydroxytetradecanoyl-[acyl-carrier protein] + UDP-N-acetyl-D-glucosamine <=> Acyl carrier protein + UDP-3-O-(3-hydroxytetradecanoyl)-N-acetylglucosamine in the cytosol. UDP-N-acetylglucosamine acyltransferase (EC 2.3.1.129), encoded by WP_050466883.1 or (WP_006463505.1 and WP_050466883.1).
- H2O + UDP-3-O-(3-hydroxytetradecanoyl)-N-acetylglucosamine => Acetate + UDP-3-O-(3-hydroxytetradecanoyl)-D-glucosamine in the cytosol. UDP-3-O-acetylglucosamine deacetylase (EC 3.5.1.108), encoded by WP_050468994.1.
- (R)-3-Hydroxytetradecanoyl-[acyl-carrier protein] + UDP-3-O-(3-hydroxytetradecanoyl)-D-glucosamine => Acyl carrier protein + H+ + UDP-2,3-bis(3-hydroxytetradecanoyl)glucosamine in the cytosol. UDP-3-O-(3-hydroxymyristoyl)glucosamine acyltransferase (EC 2.3.1.191), encoded by WP_050466885.1.
- 2,3-Bis(3-hydroxytetradecanoyl)-beta-D-glucosaminyl 1-phosphate + UDP-2,3-bis(3-hydroxytetradecanoyl)glucosamine => H+ + Lipid A Disaccharide + UDP in the cytosol. Lipid A disaccaride synthase (EC 2.4.1.182), encoded by WP_050466882.1.
- ATP + Lipid A Disaccharide => ADP + H+ + 2,3,2'3'-Tetrakis(beta-hydroxymyristoyl)-D-glucosaminyl-1,6-beta-D-glucosamine 1,4'-bisphosphate in the cytosol. Tetraacyldisaccharide 4'kinase (EC 2.7.1.130), encoded by WP_050469561.1.
- H2O + UDP-2,3-bis(3-hydroxytetradecanoyl)glucosamine => 2 H+ + 2,3-Bis(3-hydroxytetradecanoyl)-beta-D-glucosaminyl 1-phosphate + UMP in the cytosol. UDP-sugar hydrolase (EC 3.6.1.54), encoded by WP_050466248.1.
- KDO(2)-lipid IV(A) with laurate + Myristoyl-ACP (n-C14:0ACP) => Acyl carrier protein + KDO(2)-lipid (A) in the cytosol. Endotoxin Synthesis (myristoyl transferase) (EC 2.3.1.243), no gene assigned.
- ADP-L-glycero-D-manno-heptose + KDO(2)-lipid (A) => ADP + H+ + Heptosyl-kdo2-lipidA in the cytosol. Heptosyltransferase I (LPS core synthesis) (EC 2.4), encoded by WP_050467335.1.
- ADP-L-glycero-D-manno-heptose + Heptosyl-kdo2-lipidA => ADP + H+ + Heptosyl-heptosyl-kdo2-lipidA in the cytosol. Heptosyltransferase II (LPS core synthesis) (EC 2), no gene assigned.
- Heptosyl-heptosyl-kdo2-lipidA + UDPglucose => H+ + UDP + Glucosyl-heptosyl-heptosyl-kdo2-lipidA in the cytosol. Glucosyltransferase (LPS core synthesis) (glucosyl-(1->4Hep1)-heptosyl-(1->3)-heptosyl-(1->5)-kdo2-lipidA), no gene assigned.
- ADP-L-glycero-D-manno-heptose + Glucosyl-heptosyl-heptosyl-kdo2-lipidA => ADP + H+ + Heptosyl-glucosyl-heptosyl-heptosyl-kdo2-lipidA in the cytosol. Heptosyltransferase (LPS core synthesis) (heptosyl-(1->3Hep2)-glucosyl-(1->4Hep1)-heptosyl-(1->3)-heptosyl-(1->5)-kdo2-lipidA), no gene assigned.
- ATP [cytosol] + H2O [cytosol] + Heptosyl-glucosyl-heptosyl-heptosyl-kdo2-lipidA [cytosol] => ADP [cytosol] + H+ [cytosol] + Phosphate [cytosol] + Heptosyl-glucosyl-heptosyl-heptosyl-kdo2-lipidA [periplasm]. Geobacter metallireucens modelified lipid A transport via ABC system (periplasm), encoded by WP_050467942.1.
- Undecaprenyl phosphate-4-amino-4-deoxy-L-arabinose + Heptosyl-glucosyl-heptosyl-heptosyl-kdo2-lipidA => Undecaprenyl phosphate + 4-Amino-4-deoxy-L-arabinose modified core oligosaccharide lipid A (G. metallireducens, variant 1) in the periplasm. 4-amino-4-deoxy-L-arabinotransferase (LPS lipid A modification, periplasmic face of membrane)), encoded by WP_050466503.1.
- ATP [cytosol] + H2O [cytosol] + 4-Amino-4-deoxy-L-arabinose modified core oligosaccharide lipid A (G. metallireducens, variant 1) [periplasm] => ADP [cytosol] + H+ [cytosol] + Phosphate [cytosol] + 4-Amino-4-deoxy-L-arabinose modified core oligosaccharide lipid A (G. metallireducens, variant 1) [extracellular space]. G. metallireducens core lipid A transport via ABC system (periplasm to extracellular), no gene assigned.
- Undecaprenyl phosphate [periplasm] => Undecaprenyl phosphate [cytosol]. Undecaprenyl phosphate transport (cytoplasm to periplasm), no gene assigned.
- Undecaprenyl phosphate + UDPgalactose => UMP + Undecaprenyl-diphosphate-galactose in the cytosol. Galactosyltransferase LPS O antigen biosynthesis, no gene assigned.
- DTDP-L-rhamnose + Undecaprenyl-diphosphate-galactose => DTDP + H+ + Undecaprenyl-diphosphate-galactose-rhamnose in the cytosol. Rhamnosyl transferase LPS O antigen biosynthesis, no gene assigned.
- GDP-D-mannose + Undecaprenyl-diphosphate-galactose-rhamnose => GDP + H+ + Undecaprenyl-diphosphate-galactose-rhamnose-mannose in the cytosol. Mannosyl transferase LPS O antigen biosynthesis, no gene assigned.
- Undecaprenyl-diphosphate-galactose-rhamnose-mannose + CDP-abequose => CDP + H+ + Undecaprenyl diphosphate galactose-rhamnose-mannose-abequose in the cytosol. Abequosyl transferase LPS O antigen biosynthesis, no gene assigned.
- Undecaprenyl phosphate + Uridine 5''-diphospho-{beta}-4-deoxy-4-formamido-L-arabinose => Undecaprenyl phosphate-4-amino-4-formyl-L-arabinose + UDP in the cytosol. Undecaprenyl phosphate-L-Ara4FN transferase, encoded by WP_050466500.1.
- H2O + Undecaprenyl phosphate-4-amino-4-formyl-L-arabinose => Formate + Undecaprenyl phosphate-4-amino-4-deoxy-L-arabinose in the cytosol. Undecaprenyl phosphate-L-Ara4FN formylase, encoded by WP_050466497.1.
- Undecaprenyl phosphate-4-amino-4-deoxy-L-arabinose [cytosol] => Undecaprenyl phosphate-4-amino-4-deoxy-L-arabinose [periplasm]. Transport (cytoplasm to periplasm), no gene assigned.
- ATP [cytosol] + H2O [cytosol] + KDO(2)-lipid (A) [cytosol] => ADP [cytosol] + H+ [cytosol] + Phosphate [cytosol] + KDO(2)-lipid (A) [periplasm]. Lipid A transport via ABC system (periplasm), encoded by WP_050467942.1.
- KDO(2)-lipid (A) [periplasm] => KDO(2)-lipid (A) [extracellular space]. Lipid A transport via vector (periplasm to extracellular), no gene assigned.
- H+ + Hexadecanoate (n-C16:0) + KDO(2)-lipid (A) => H2O + Hepta-acylated KDO(2)-lipid (A) in the extracellular space. Lipid A:hexadecanoate transferase (n-C16:0) (extracellular membrane), encoded by WP_050466608.1.
- Cis-hexadec-9-enoyl-[acyl-carrier protein] (n-C16:1) + KDO(2)-lipid IV(A) => Acyl carrier protein + KDO(2)-lipid IV(A) with palmitoleoyl in the cytosol. Endotoxin Synthesis (palmitoleoyl ACP), encoded by WP_050467796.1.
- KDO(2)-lipid IV(A) with palmitoleoyl + Myristoyl-ACP (n-C14:0ACP) => Acyl carrier protein + Cold adapted KDO(2)-lipid (A) in the cytosol. Endotoxin Synthesis (myristoyl transferase), no gene assigned.
- ATP [cytosol] + H2O [cytosol] + Cold adapted KDO(2)-lipid (A) [cytosol] => ADP [cytosol] + H+ [cytosol] + Phosphate [cytosol] + Cold adapted KDO(2)-lipid (A) [periplasm]. Lipid (cold) A transport via ABC system (periplasm), encoded by WP_050467942.1.
- Cold adapted KDO(2)-lipid (A) [periplasm] => Cold adapted KDO(2)-lipid (A) [extracellular space]. Cold lipid A transport via vector (periplasm to extracellular), no gene assigned.
- Core oligosaccharide lipid A + H+ + Hexadecanoate (n-C16:0) => H2O + Hepta-acylated core oligosaccharide lipid A (E. coli) in the extracellular space. Core oligosaccharide lipid A:hexadecanoate transferase (n-C16:0) (extracellular membrane), encoded by WP_050466608.1.
- Sedoheptulose 7-phosphate => D-Glycero-D-manno-heptose 7-phosphate in the cytosol. Sedoheptulose 7-phosphate isomerase (EC 5.3.1.28), encoded by WP_050466231.1 or WP_050467448.1.
- ATP + D-Glycero-D-manno-heptose 7-phosphate => ADP + D-Glycero-D-manno-heptose 1,7-bisphosphate + H+ in the cytosol. D-glycero-D-manno-heptose 7-phosphate kinase, encoded by WP_050467066.1 or WP_082221340.1.
- D-Glycero-D-manno-heptose 1,7-bisphosphate + H2O => D-Glycero-D-manno-heptose 1-phosphate + Phosphate in the cytosol. D-glycero-D-manno-heptose 1,7-bisphosphate phosphatase, no gene assigned.
- ATP + D-Glycero-D-manno-heptose 1-phosphate + H+ => ADP-D-glycero-D-manno-heptose + Diphosphate in the cytosol. D-glycero-D-manno-hepose 1-phosphate adenyltransferase (EC 2.7.7.70), encoded by WP_050467066.1 or WP_082221340.1.
- ADP-D-glycero-D-manno-heptose => ADP-L-glycero-D-manno-heptose in the cytosol. ADP-D-glycero-D-manno-heptose epimerase (EC 5.1.3.20), no gene assigned.
- Nicotinamide adenine dinucleotide + UDP-D-glucuronate => CO2 + Nicotinamide adenine dinucleotide - reduced + UDP-4-keto-pyranose in the cytosol. UDP-glucuronate C-4'' decarboxylase (EC 1.1.1.305), encoded by WP_050466498.1.
- L-Glutamate + UDP-4-keto-pyranose <=> 2-Oxoglutarate + Uridine 5''-diphospho-{beta}-4-deoxy-4-amino-L-arabinose in the cytosol. UDP-4''-ketopentose:UDP-4-amino-4-deoxy-L-arabinose aminotransferase (EC 2.6.1.87), encoded by WP_050466501.1 or WP_050467331.1.
- 10-Formyltetrahydrofolate + Uridine 5''-diphospho-{beta}-4-deoxy-4-amino-L-arabinose => H+ + 5,6,7,8-Tetrahydrofolate + Uridine 5''-diphospho-{beta}-4-deoxy-4-formamido-L-arabinose in the cytosol. UDP-L-Ara4N formyltransferase (EC 2.1.2.13), encoded by WP_050466499.1.

Genes: WP_050467796.1, WP_050467942.1, WP_050467066.1, WP_082221340.1, WP_050467335.1, WP_050469559.1, WP_050466635.1, WP_050469287.1, WP_050466503.1, WP_050466608.1, WP_050466882.1, WP_050467337.1, WP_050466231.1, WP_050467448.1, WP_050469561.1, WP_050466885.1, WP_050466883.1, WP_006463505.1, WP_050466498.1, WP_050466501.1, WP_050467331.1, WP_050468994.1, WP_050466499.1, WP_050466497.1, WP_050466500.1, WP_050466248.1

Subsystem: Lipopolysaccharide Biosynthesis / Recycling